# Histidine metabolism - Leucobacter muris
KEGG pathway leu00340
Organism: Leucobacter muris (Prokaryotes > Bacteria > Actinomycetota > Leucobacter)
The steps and any description are KEGG's general ones. This genome's genes are matched to them by orthology.
Only part of this genome's gene assignments is listed here.
Class: Metabolism > Amino acid metabolism

Histidine biosynthesis, PRPP => histidine (module M00026, complete in this genome):
Step 1: 5-Phospho-alpha-D-ribose 1-diphosphate <=> 1-(5-Phospho-D-ribosyl)-ATP. 1-(5-Phospho-D-ribosyl)-ATP + Diphosphate <=> ATP + 5-Phospho-alpha-D-ribose 1-diphosphate (R01071, EC 2.4.2.17). Catalysed by ATP phosphoribosyltransferase: Leucomu_08905.
Step 2: 1-(5-Phospho-D-ribosyl)-ATP => Phosphoribosyl-AMP. Reaction R04035.
Step 3: Phosphoribosyl-AMP => 5-(5-Phospho-D-ribosylaminoformimino)-1-(5-phosphoribosyl)-imidazole-4-carboxamide. Phosphoribosyl-AMP + H2O <=> 5-(5-Phospho-D-ribosylaminoformimino)-1-(5-phosphoribosyl)-imidazole-4-carboxamide (R04037, EC 3.5.4.19). Catalysed by phosphoribosyl-AMP cyclohydrolase: hisI (Leucomu_08895).
Step 4: 5-(5-Phospho-D-ribosylaminoformimino)-1-(5-phosphoribosyl)-imidazole-4-carboxamide <=> N-(5'-Phospho-D-1'-ribulosylformimino)-5-amino-1-(5''-phospho-D-ribosyl)-4-imidazolecarboxamide (R04640, EC 5.3.1.16). Catalysed by phosphoribosyl isomerase A: priA (Leucomu_05365).
Step 5: N-(5'-Phospho-D-1'-ribulosylformimino)-5-amino-1-(5''-phospho-D-ribosyl)-4-imidazolecarboxamide => D-erythro-1-(Imidazol-4-yl)glycerol 3-phosphate. N-(5'-Phospho-D-1'-ribulosylformimino)-5-amino-1-(5''-phospho-D-ribosyl)-4-imidazolecarboxamide + L-Glutamine <=> D-erythro-1-(Imidazol-4-yl)glycerol 3-phosphate + 1-(5'-Phosphoribosyl)-5-amino-4-imidazolecarboxamide + L-Glutamate (R04558, EC 4.3.2.10). Catalysed by imidazole glycerol-phosphate synthase subunit HisF: hisF (Leucomu_08900); imidazole glycerol-phosphate synthase subunit HisH: hisH (Leucomu_05360).
Step 6: D-erythro-1-(Imidazol-4-yl)glycerol 3-phosphate => 3-(Imidazol-4-yl)-2-oxopropyl phosphate. D-erythro-1-(Imidazol-4-yl)glycerol 3-phosphate <=> 3-(Imidazol-4-yl)-2-oxopropyl phosphate + H2O (R03457, EC 4.2.1.19). Catalysed by imidazoleglycerol-phosphate dehydratase: hisB (Leucomu_05355).
Step 7: 3-(Imidazol-4-yl)-2-oxopropyl phosphate <=> L-Histidinol phosphate. L-Histidinol phosphate + 2-Oxoglutarate <=> 3-(Imidazol-4-yl)-2-oxopropyl phosphate + L-Glutamate (R03243, EC 2.6.1.9). Catalysed by histidinol-phosphate aminotransferase: hisC (Leucomu_00630), Leucomu_05340, Leucomu_14885.
Step 8: L-Histidinol phosphate => L-Histidinol. L-Histidinol phosphate + H2O <=> L-Histidinol + Orthophosphate (R03013, EC 3.1.3.15). Catalysed by histidinol-phosphatase: Leucomu_05050.
Step 9: L-Histidinol => L-Histidinal. L-Histidinol + NAD+ <=> L-Histidinal + NADH + H+ (R03012, EC 1.1.1.23). Catalysed by histidinol dehydrogenase: hisD (Leucomu_08420).
Step 10: L-Histidinal => L-Histidine. L-Histidinal + H2O + NAD+ <=> L-Histidine + NADH + H+ (R01163, EC 1.1.1.23). Catalysed by histidinol dehydrogenase: hisD.

Further reactions:
4-Imidazolone-5-propanoate => N-Formimino-L-glutamate. 4-Imidazolone-5-propanoate + H2O <=> N-Formimino-L-glutamate (R02288, EC 3.5.2.7). Catalysed by imidazolonepropionase: Leucomu_01855.

Modules complete in this genome:
Histidine biosynthesis, PRPP => histidine (M00026)
